Benzoate degradation in Cryptosporidium parvum (strain Iowa II)
Subsystem of Path2Models BMID000000141179, a genome-scale metabolic model of Cryptosporidium parvum (strain Iowa II). It holds 1 reaction and 1 gene.
The model assigns no subsystems; reactions are grouped by the KEGG pathway of their KEGG reaction, so a group may be only a fragment of its pathway. Arrows are two-way because the pipeline did not curate directions.

1. acetaldehyde:NAD+ oxidoreductase (CoA-acetylating), EC 1.2.1.10
   H(+) + NADH(2-) + acetyl-CoA(4-) <=> CoA + acetaldehyde + NAD(+)  (intracellular)
   Genes: cgd8_1720
   KEGG R00228